One subsystem of 70346.7 (emmamglass/ProbioticsAndWomensHealth), a genome-scale metabolic model of Acinetobacter variabilis: 6 reactions and 10 genes.
The model file names no subsystems; reactions are grouped by the subsystem or pathway that their identifiers have in BiGG, VMH, KEGG or MetaCyc, so a group may be only a fragment of its pathway.
Gene identifiers with a prefix, such as asj:AsACE_CH01043, appear to be sequence matches in KEGG and can belong to other species.

- NADP + Isocitrate => NADPH + CO2 + 2-Oxoglutarate in the cytosol. Isocitrate Dehydrogenase (Nadp+) (EC 1.1.1.42), encoded by asj:AsACE_CH01043.
- R-S-Cysteinylglycine + H2O <=> R-S-Alanine + Glycine in the cytosol. Cytosol Aminopeptidase (EC 3.4.11.1, 3.4.11.2, 3.4.11.23), encoded by alw:FOB21_02990 or tid:Thein_1728 or alw:FOB21_08485.
- Cys-Gly + H2O <=> L-Cysteine + Glycine in the cytosol. L-cysteinylglycine dipeptidase (EC 3.4.11.1, 3.4.11.2, 3.4.11.23), encoded by alw:FOB21_02990 or tid:Thein_1728 or alw:FOB21_08485.
- gamma-Glutamylcysteine + ATP + Glycine => ADP + Phosphate + GSH + H+ in the cytosol. Glutathione Synthase (EC 6.3.2.3), encoded by asj:AsACE_CH00128.
- H2O2 + 2 GSH => 2 H2O + Oxidized glutathione in the cytosol. GLUTATHIONE PEROXIDASE 6 (EC 1.11.1.9), encoded by asj:AsACE_CH02728 or achi:CDG60_01640 or alw:FOB21_03870.
- ATP + L-Glutamate + L-Cysteine => ADP + Phosphate + H+ + gamma-Glutamylcysteine in the cytosol. Gamma-Glutamylcysteine Synthetase (EC 6.3.2.2), encoded by fal:FRAAL4489 or alw:FOB21_10420.

Genes: asj:AsACE_CH01043, asj:AsACE_CH02728, achi:CDG60_01640, alw:FOB21_03870, alw:FOB21_02990, tid:Thein_1728, alw:FOB21_08485, asj:AsACE_CH00128, fal:FRAAL4489, alw:FOB21_10420

Subsystem: Glutathione metabolism